Phosphatidylethanolamine biosynthesis in Nonomuraea fuscirosea

Class: Phospholipid metabolism. Proteins placed by automatic annotation (unreviewed entries).

Sub-pathway: phosphatidylethanolamine from CDP-diacylglycerol
Step 2 of 2: phosphatidylserine decarboxylase (EC 4.1.1.65). Genes: psd (B0I32_130130, A0A2T0M602)
  a 1,2-diacyl-sn-glycero-3-phospho-L-serine + H(+) = a 1,2-diacyl-sn-glycero-3-phosphoethanolamine + CO2 [RHEA:20828]
